One subsystem of EMBL GEMs Desulfococcus multivorans DSM 2059, a genome-scale metabolic model of Desulfococcus multivorans DSM 2059: 3 reactions and 2 genes.
The model file names no subsystems; reactions are grouped by the subsystem or pathway that their identifiers have in BiGG, VMH, KEGG or MetaCyc, so a group may be only a fragment of its pathway.

1. Metanesulfonate reductase  NADPH2, EC 1.8.2.2
   3 H2O + 3 NADP+ + Methanethiol ⇌ 4 H+ + Methanesulfonate + 3 NADPH  (cytosol)

2. Sulfite reductase (ferredoxin dependent)
   8 H+ + Sulfite + 3 Ferredoxin (reduced form 4:2) → 3 H2O + Hydrogen sulfide + 3 Ferredoxin (oxidized form 4:2)  (cytosol)
   Genes: WP_020876448.1 and WP_020878779.1

3. Sulfite reductase (NADPH2), EC 1.8.1.2
   5 H+ + 3 NADPH + Sulfite → 3 H2O + Hydrogen sulfide + 3 NADP+  (cytosol)
   Genes: WP_020876448.1 and WP_020878779.1

Subsystem: Sulfur metabolism